Pathway: Two-component system - Polaribacter vadi
KEGG pathway pob02020
Organism: Polaribacter vadi (Prokaryotes > Bacteria > Bacteroidota > Polaribacter)
Derived from the reference map by orthology, which does not show that the pathway is active here.
Class: Environmental Information Processing > Signal transduction

Two-component signal transduction systems enable bacteria to sense, respond, and adapt to changes in their environment or in their intracellular state. Each two-component system consists of a sensor protein-histidine kinase (HK) and a response regulator (RR). In the prototypical two-component pathway, the sensor HK phosphorylates its own conserved His residue in response to a signal(s) in the environment. Subsequently, the phosphoryl group of HK is transferred onto a specific Asp residue on the RR. The activated RR can then effect changes in cellular physiology, often by regulating gene expression. Two-component pathways thus often enable cells to sense and respond to stimuli by inducing changes in transcription.

[Interactions and regulation (reference wiring, genes placed by orthology)]
* Orthophosphate is linked to LPB03_03675 [phoR]/LPB03_08405 [phoR] (relation type not given).
* LPB03_03675 [phoR]/LPB03_08405 [phoR] activates LPB03_08400 [phoB1] by phosphorylation.
* LPB03_15670 [nreC] induces expression of LPB03_15670 [nreC].

[Genes]
* LPB03_03675: two-component sensor histidine kinase [K07636; EC 2.7.13.3]
* LPB03_08405: two-component sensor histidine kinase [K07636; EC 2.7.13.3]
* LPB03_08400: DNA-binding response regulator [K07658]
* LPB03_00045: serine protease [K04771; EC 3.4.21.107]
* LPB03_14830: efflux transporter periplasmic adaptor subunit [K07798]
* LPB03_14805: cation transporter [K07787]
* LPB03_14425: heme A synthase [K02259; EC 1.17.99.9]
* LPB03_00005: chromosomal replication initiation protein DnaA [K02313]
* LPB03_03850: peptidase M15 [K08641; EC 3.4.13.22]
* LPB03_15655: hypothetical protein [K07260; EC 3.4.17.14]
* LPB03_08985: two-component sensor histidine kinase [K13532; EC 2.7.13.3]
* LPB03_15670: DNA-binding response regulator [K07696]
* LPB03_15680: glutamine synthetase [K01915; EC 6.3.1.2]
* LPB03_15685: glutamine synthetase type III [K01915; EC 6.3.1.2]
* LPB03_04645: acetyl-CoA acetyltransferase [K00626; EC 2.3.1.9]
* LPB03_08090: RNA polymerase sigma-54 factor [K03092]
* LPB03_09760: C4-dicarboxylate ABC transporter substrate-binding protein [K11688]
* LPB03_10155: C4-dicarboxylate ABC transporter substrate-binding protein [K11688]
* LPB03_09750: C4-dicarboxylate ABC transporter permease [K11689]
* LPB03_10150: C4-dicarboxylate ABC transporter permease [K11689]
* LPB03_09745: hypothetical protein [K11690]
* LPB03_10145: hypothetical protein [K11690]
* LPB03_07780: glutaminase [K01425; EC 3.5.1.2]
* LPB03_03500: cytochrome C oxidase Cbb3 [K15862; EC 7.1.1.9]
* LPB03_03495: cytochrome C oxidase subunit III [K00406]
* LPB03_04540: transporter [K12340]
* LPB03_07905: transporter [K12340]
* LPB03_08530: transporter [K12340]
* LPB03_08565: transporter [K12340]
* LPB03_11120: transporter [K12340]
* LPB03_07015: sugar transporter [K01991]
* LPB03_00010: protein-tyrosine-phosphatase [K25307; EC 3.1.3.48]
* LPB03_07010: chain length determinant protein [K16692; EC 2.7.10.3]
* LPB03_05360: UDP-N-acetylglucosamine 2-epimerase [K01791; EC 5.1.3.14]
* LPB03_10055: pectate lyase [K01051; EC 3.1.1.11]
* LPB03_05815: glycoside hydrolase [K01179; EC 3.2.1.4]
* LPB03_10165: glycoside hydrolase [K01179; EC 3.2.1.4]
* LPB03_10545: hypothetical protein [K23514]
* LPB03_12155: hypothetical protein [K07165]
